Organism: Hyphococcus flavus MCCC 1K03223, genome GCF_028748065.1 (Alphaproteobacteria); 10 of 14 orthologous groups of one pathway present.

- GlnS, Glutamyl-tRNA synthetase (COG0008; EC 6.1.1.17): PUV54_RS02765 (WP_274494002.1, 442 aa), PUV54_RS07730 (WP_274495046.1, 285 aa), PUV54_RS14170 (WP_274492920.1, 473 aa)
  tRNA(Glu) + L-glutamate + ATP = L-glutamyl-tRNA(Glu) + AMP + diphosphate
- HemB, Delta-aminolevulinic acid dehydratase (porphobilinogen synthase) (COG0113; EC 4.2.1.24): PUV54_RS00280 (WP_274493516.1, 333 aa)
  2 5-aminolevulinate = porphobilinogen + 2 H2O + H(+)
- HemC, Porphobilinogen deaminase (COG0181; EC 2.5.1.61): PUV54_RS06975 (WP_274494892.1, 317 aa)
  4 porphobilinogen + H2O = hydroxymethylbilane + 4 NH4(+)
- HemD, Uroporphyrinogen-III synthase (COG1587; EC 4.2.1.75): PUV54_RS06980 (WP_274494894.1, 238 aa)
  hydroxymethylbilane = uroporphyrinogen III + H2O
- HemE, Uroporphyrinogen-III decarboxylase (COG0407; EC 4.1.1.37): PUV54_RS06045 (WP_274494698.1, 344 aa)
  uroporphyrinogen III + 4 H(+) = coproporphyrinogen III + 4 CO2
- HemF, Coproporphyrinogen III oxidase, oxygen-dependent (COG0408; EC 1.3.3.3): PUV54_RS14875 (WP_274493073.1, 290 aa)
  coproporphyrinogen III + O2 + 2 H(+) = protoporphyrinogen IX + 2 CO2 + 2 H2O
- HemN, Coproporphyrinogen III oxidase, SAM-dependent (COG0635; EC 1.3.98.3): PUV54_RS05375 (WP_274494561.1, 379 aa)
  coproporphyrinogen III + 2 S-adenosyl-L-methionine = protoporphyrinogen IX + 2 5'-deoxyadenosine + 2 L-methionine + 2 CO2
- HemJ, Protoporphyrinogen oxidase HemJ (COG1981; EC 1.3.99.-): PUV54_RS06050 (WP_274494699.1, 148 aa)
- HemH, Protoheme ferro-lyase (ferrochelatase) (COG0276; EC 4.99.1.1): PUV54_RS05695 (WP_274494628.1, 355 aa)
- CysG2, Siroheme synthase (precorrin-2 oxidase/ferrochelatase domain) (COG1648; EC 1.3.1.76): PUV54_RS08180 (WP_274495140.1, 467 aa)
  precorrin-2 + NAD(+) = sirohydrochlorin + NADH + 2 H(+)
Not found in this genome: HemA (COG0373), HemL (COG0001), FldA (COG0716), HemY (COG1232)

Pathway or system: Heme biosynthesis.
